# Coenzyme metabolism > iron-sulfur cluster assembly machinery > cytosolic CIA system > assembly phase

Organism: Actinidia chinensis
Source: MapMan bin assignment (PLAZA 5.0)

Coenzyme metabolism > iron-sulfur cluster assembly machinery > cytosolic CIA system > assembly phase > electron donor complex (3):
Actinidia11173, Actinidia15879, Actinidia24398

Coenzyme metabolism > iron-sulfur cluster assembly machinery > cytosolic CIA system > assembly phase > scaffold protein (NBP35) (2):
Actinidia06312 Actinidia36170

Identifier: 7.11.3.1
Parent bin: Coenzyme metabolism > iron-sulfur cluster assembly machinery > cytosolic CIA system
Child terms with annotated genes: Coenzyme metabolism > iron-sulfur cluster assembly machinery > cytosolic CIA system > assembly phase > electron donor complex (3); Coenzyme metabolism > iron-sulfur cluster assembly machinery > cytosolic CIA system > assembly phase > scaffold protein (NBP35) (2)
